One subsystem of EMBL GEMs Bacillus marisflavi JCM 11544, a genome-scale metabolic model of Bacillus marisflavi JCM 11544: 28 reactions and 25 genes.
The model file names no subsystems; reactions are grouped by the subsystem or pathway that their identifiers have in BiGG, VMH, KEGG or MetaCyc, so a group may be only a fragment of its pathway.

- Acetyl-CoA + H2O + 2,3,4,5-Tetrahydrodipicolinate => CoA + N Acetyl L 2 amino 6 oxopimelate in the cytosol. Tetrahydrodipicolinate acetyltransferase (EC 2.3.1.-, 2.3.1.89), encoded by dapD.
- L-Glutamate + N Acetyl L 2 amino 6 oxopimelate => 2-Oxoglutarate + N6 Acetyl LL 2 6 diaminopimelate in the cytosol. Acetyl L L diaminopimelate aminotransferase, encoded by WP_053427467.1.
- H2O + N6 Acetyl LL 2 6 diaminopimelate <=> LL-2,6-Diaminoheptanedioate + Acetate in the cytosol. N6 acetyl LL 2 6 diaminoheptanedioate amidohydrolase, encoded by WP_053427451.1.
- 2-Oxoglutarate + L Ornithine => L-Glutamate + L-Glutamate 5-semialdehyde in the cytosol. Ornithine transaminase (EC 2.6.1.13), encoded by WP_053429348.1.
- L-Glutamate + 3-(Imidazol-4-yl)-2-oxopropyl phosphate => 2-Oxoglutarate + H+ + L-Histidinol phosphate in the cytosol. Histidinol phosphate transaminase (EC 2.6.1.9), encoded by WP_053426737.1 or WP_053429125.1.
- N2-Acetyl-L-ornithine + L-Glutamate <=> N-Acetyl-L-glutamate + L Ornithine in the cytosol. Ornithine transacetylase (EC 2.3.1.35), encoded by WP_053428897.1.
- Carbamoyl phosphate + L Ornithine <=> L-Citrulline + H+ + Phosphate in the cytosol. Ornithine carbamoyltransferase (EC 2.1.3.3), encoded by WP_053428892.1.
- L-Arginine + H2O => Urea + L Ornithine in the cytosol. Arginase (EC 3.5.3.1), encoded by WP_053427863.1.
- D-Alanyl-D-alanine + H2O => 2 D-Alanine in the extracellular space. D alanyl aminopeptidase (EC 3.4.13.22), encoded by WP_053427088.1.
- (R)-2,3-Dihydroxy-3-methylpentanoate => H2O + R 2 Oxo 3 methylpentanoate in the cytosol. Dihydroxy acid dehydratase  2 3 dihydroxy 3 methylpentanoate, encoded by WP_053428811.1.
- H2O + L-Isoleucine + NAD+ <=> H+ + NADH + Ammonium + R 2 Oxo 3 methylpentanoate in the cytosol. Isoleucine dehydrogenase (EC 1.4.1.20, 1.4.1.9), encoded by WP_053426635.1.
- 2,3-diketo-5-methylthio-1-phosphopentane <=> H+ + 2 hydroxy 3 keto 5 methylthiopentenyl 1 phosphate in the cytosol. 2 3 diketo 5 methylthiopentyl 1 phosphate enolase (EC 3.1.3.77, 5.3.2.5), encoded by WP_053427483.1.
- H2O + 2 hydroxy 3 keto 5 methylthiopentenyl 1 phosphate => H+ + Phosphate + 1 2 dihydroxy 3 keto 5 methylthiopentene in the cytosol. 2 hydroxy 3 keto 5 methylthiopentenyl 1 phosphate phophatase, encoded by WP_053427826.1.
- NAD+ + 3-Hydroxy-2-methylpropanoate => H+ + NADH + 2R 2 Methyl 3 oxopropanoate in the cytosol. 3 hydroxyisobutyrate dehydrogenase, no gene assigned.
- L-Glutamine + 5-[(5-phospho-1-deoxyribulos-1-ylamino)methylideneamino]-1-(5-phosphoribosyl)imidazole-4-carboxamide => 5-Amino-1-(5-Phospho-D-ribosyl)imidazole-4-carboxamide + D-erythro-1-(Imidazol-4-yl)glycerol 3-phosphate + L-Glutamate + 2 H+ in the cytosol. Imidazole glycerol 3 phosphate synthase (EC 2.4.2.-, 4.1.3.-, 4.3.2.), encoded by WP_053429127.1.
- D-erythro-1-(Imidazol-4-yl)glycerol 3-phosphate + H+ => H2O + 3-(Imidazol-4-yl)-2-oxopropyl phosphate in the cytosol. Imidazoleglycerol phosphate dehydratase (EC 4.2.1.19), encoded by WP_053429124.1.
- H2O + 4-Imidazolone-5-propanoate => N-Formimidoyl-L-glutamate in the cytosol. Imidazolonepropionase (EC 3.5.2, 3.5.2.7), encoded by WP_053429592.1.
- H2O + N-Formimidoyl-L-glutamate => L-Glutamate + Formamide in the cytosol. Formimidoylglutamase (EC 3.5.3.8), encoded by WP_053429591.1.
- CoA + NAD+ + S Methylmalonate semialdehyde => CO2 + NADH + Propanoyl-CoA in the cytosol. Methylmalonate semialdehyde dehydrogenase  acylating, encoded by WP_053427920.1.
- H+ + H2O + 1-(5-Phosphoribosyl)-AMP => 1-(5-Phosphoribosyl)-5-[(5-phosphoribosylamino)methylideneamino]imidazole-4-carboxamide in the cytosol. Phosphoribosyl AMP cyclohydrolase (EC 3.5.4.19), encoded by WP_053429128.1.
- H2O + S-Ribosyl-L-homocysteine => L-Homocysteine + D-Ribose in the cytosol. 5 deoxyribos 5 ylhomocysteinase (EC 4.4.1.21), no gene assigned.
- O-Succinyl-L-homoserine + Methanethiol => H+ + L-Methionine + Succinate in the cytosol. O succinylhomoserine lyase  methanethiol (EC 4.2.99.9), encoded by WP_053427172.1.
- Hydrogen peroxide + L-Methionine => H2O + L methionine R oxide in the cytosol. L methionine R oxide  H2O2, encoded by WP_053429716.1.
- Reduced thioredoxin + L methionine R oxide => H2O + L-Methionine + Oxidized thioredoxin in the cytosol. L methionine R oxide reductase  trdrd, encoded by WP_053429716.1.
- Hydrogen peroxide + L-Methionine => H2O + L Methionine S oxide in the cytosol. L methionine S oxide reductase  H2O2, encoded by WP_053427769.1.
- Reduced thioredoxin + L Methionine S oxide => H2O + L-Methionine + Oxidized thioredoxin in the cytosol. L methionine S oxide reductase  trdrd (EC 1.8.4.13, 1.8.4.14), encoded by WP_053427769.1.
- L-Cysteine + H2O => H+ + Hydrogen sulfide + Ammonium + Pyruvate in the cytosol. Tryptophanase  L cysteine (EC 4.4.1.1, 4.4.1.28, 4.4.1.8), encoded by WP_053426493.1.
- L-Aspartate + 2-keto-4-methylthiobutyrate => L-Methionine + Oxaloacetate in the cytosol. 2 keto 4 methylthiobutyrate transamination, encoded by WP_053427484.1.

Subsystem: Amino acids and related molecules